Linoleic acid metabolism - Varroa jacobsoni
KEGG pathway vja00591
Organism: Varroa jacobsoni (Eukaryotes > Animals > other Arthropods > Chelicerates)
Genes are placed on KEGG's reference pathway by orthology. The organism may not use every step.
Class: Metabolism > Lipid metabolism

Reactions:
  Phosphatidylcholine => Linoleate. Phosphatidylcholine + H2O <=> 1-Acyl-sn-glycero-3-phosphocholine + Linoleate (R07064, EC 3.1.1.4). Catalysed by secretory phospholipase A2: 111260779, 111270492, 111270553, 111265127, 111265643; calcium-independent phospholipase A2: 111265035, 111266747; HRAS-like suppressor 3: 111267580.
  Linoleate => 9(10)-EpOME. Linoleate + Oxygen + NADPH + H+ <=> 9(10)-EpOME + NADP+ + H2O (R07055, EC 1.14.14.1). Catalysed by cytochrome P450 family 2 subfamily J: 111272117; cytochrome P450 family 3 subfamily A: 111260837, 111269868, 111261642, 111272084.
  Linoleate => 12(13)-EpOME. Linoleate + Oxygen + NADPH + H+ <=> 12(13)-EpOME + NADP+ + H2O (R07056, EC 1.14.14.1). Catalysed by cytochrome P450 family 2 subfamily J: 111272117; cytochrome P450 family 3 subfamily A: 111260837, 111269868, 111261642, 111272084.
